Terpenoid backbone biosynthesis in Leptotrichia shahii DSM 19757
Subsystem of AGORA2 Leptotrichia shahii DSM 19757, a genome-scale metabolic model of Leptotrichia shahii DSM 19757, version 2.01. It holds 10 reactions and 1 gene.
Reactions are grouped by the subsystem they have in other AGORA2 strains.

- Glyceraldehyde 3-phosphate + proton + Pyruvate => Carbon dioxide + 1-deoxy-D-xylulose 5-phosphate in the cytoplasm. 1-deoxy-D-xylulose 5-phosphate synthase (EC 4.1.3.37), encoded by B031_RS0103170.
- 1-deoxy-D-xylulose 5-phosphate + proton + Nicotinamide adenine dinucleotide phosphate - reduced => 2-C-methyl-D-erythritol 4-phosphate + Nicotinamide adenine dinucleotide phosphate in the cytoplasm. 1-deoxy-D-xylulose reductoisomerase (EC 1.1.1.267), no gene assigned.
- 2-C-methyl-D-erythritol 4-phosphate + CTP + proton => 4-(cytidine 5-diphospho)-2-C-methyl-D-erythritol + Diphosphate in the cytoplasm. 2-C-methyl-D-erythritol 4-phosphate cytidylyltransferase (EC 2.7.7.60), no gene assigned.
- 4-(cytidine 5-diphospho)-2-C-methyl-D-erythritol + ATP => 2-phospho-4-(cytidine 5-diphospho)-2-C-methyl-D-erythritol + ADP + proton in the cytoplasm. 4-(cytidine 5-diphospho)-2-C-methyl-D-erythritol kinase (EC 2.7.1.148), no gene assigned.
- 2-phospho-4-(cytidine 5-diphospho)-2-C-methyl-D-erythritol => 2-C-methyl-D-erythritol 2,4-cyclodiphosphate + CMP in the cytoplasm. 2-C-methyl-D-erythritol 2,4-cyclodiphosphate synthase (EC 4.6.1.12), no gene assigned.
- 2-C-methyl-D-erythritol 2,4-cyclodiphosphate + Nicotinamide adenine dinucleotide - reduced => 1-hydroxy-2-methyl-2-(E)-butenyl 4-diphosphate + Water + Nicotinamide adenine dinucleotide in the cytoplasm. 2C-methyl-D-erythritol 2,4 cyclodiphosphate dehydratase (EC 1.17.7.1), no gene assigned.
- 1-hydroxy-2-methyl-2-(E)-butenyl 4-diphosphate + proton + Nicotinamide adenine dinucleotide - reduced => Dimethylallyl diphosphate + Water + Nicotinamide adenine dinucleotide in the cytoplasm. 1-hydroxy-2-methyl-2-(E)-butenyl 4-diphosphate reductase (dmpp) (EC 1.17.1.2), no gene assigned.
- Farnesyl diphosphate + 3 Isopentenyl diphosphate => all-trans-Hexaprenyl diphosphate + 3 Diphosphate in the cytoplasm. Hexaprenyl-pyrophosphate-synthase (EC 2.5.1.83), no gene assigned.
- all-trans-Hexaprenyl diphosphate + Isopentenyl diphosphate => all-trans-Heptaprenyl diphosphate + Diphosphate in the cytoplasm. trans-hexaprenyltranstransferase (EC 2.5.1.30), no gene assigned.
- all-trans-Heptaprenyl diphosphate + Isopentenyl diphosphate => all-trans-Octaprenyl diphosphate + Diphosphate in the cytoplasm. all-trans-Heptaprenyltransferase (EC 2.5.1.90), no gene assigned.